Aromatic amino acid biosynthesis in Elusimicrobiota bacterium

Genome GCA_023213235.1 (Other_Bacteria); 14 of 23 orthologous groups present.

- AroGA, 3-deoxy-D-arabino-heptulosonate 7-phosphate (DAHP) synthase (COG2876; EC 2.5.1.54): M0D55_18565 (UPT73825.1, 346 aa)
- AroB, 3-dehydroquinate synthetase (COG0337; EC 4.2.3.4): M0D55_18540 (UPT73820.1, 306 aa)
- AroQ, 3-dehydroquinate dehydratase (COG0757; EC 4.2.1.10): M0D55_18535 (UPT73819.1, 146 aa)
- AroE, Shikimate 5-dehydrogenase (COG0169; EC 1.1.1.25): M0D55_18555 (UPT73823.1, 269 aa)
- AroK, Shikimate kinase (COG0703; EC 2.7.1.71): M0D55_18545 (UPT73821.1, 85 aa)
- AroA, 5-enolpyruvylshikimate-3-phosphate synthase (COG0128; EC 2.5.1.19): M0D55_18560 (UPT73824.1, 427 aa)
- AroC, Chorismate synthase (COG0082; EC 4.2.3.5): M0D55_18550 (UPT73822.1, 382 aa)
- TrpE, Anthranilate/para-aminobenzoate synthases component I (COG0147): M0D55_18525 (UPT73817.1, 353 aa)
- PabA, Anthranilate/para-aminobenzoate synthase component II (glutamine amidotransferase) (COG0512): M0D55_18520 (UPT73816.1, 185 aa)
- TrpD, Anthranilate phosphoribosyltransferase glycosyltransferase domain (COG0547; EC 2.4.2.18): M0D55_18610 (UPT73831.1, 329 aa)
- TrpF, Phosphoribosylanthranilate isomerase (COG0135; EC 5.3.1.24): M0D55_18595 (UPT76160.1, 59 aa)
- TrpC, Indole-3-glycerol phosphate synthase (COG0134; EC 4.1.1.48): M0D55_18510 (UPT73814.1, 109 aa), M0D55_18605 (UPT73830.1, 262 aa)
- TrpA, Tryptophan synthase alpha chain (COG0159; EC 4.2.1.20): M0D55_18570 (UPT76159.1, 242 aa)
- TrpB, Tryptophan synthase beta chain (COG0133; EC 4.2.1.20): M0D55_18575 (UPT73826.1, 387 aa)
Not found in this genome: AroG1 (COG0722), AroG2 (COG3200), AroD (COG0710), AroK2 (COG1685), PheA (COG1605), AroH (COG4401), PheA2 (COG0077), TyrA (COG0287), TrpB2 (COG1350)
